Regulon: ORUFI03G43580 targets (part 8 of 8)
Species: Oryza rufipogon
Database: PlantRegMap
Method: promoter scan with the factor's binding motif, no further support

Genes with the motif in their promoter, continued:
ORUFI10G20480, ORUFI10G20510, ORUFI10G20530, ORUFI10G20570, ORUFI10G20580, ORUFI10G20590, ORUFI10G20640, ORUFI10G20660, ORUFI10G20710, ORUFI10G20840, ORUFI10G20850, ORUFI10G20860, ORUFI10G20870, ORUFI10G20940, ORUFI10G20960, ORUFI10G20970, ORUFI10G21000, ORUFI10G21020, ORUFI10G21070, ORUFI10G21100, ORUFI10G21110, ORUFI11G00010, ORUFI11G00040, ORUFI11G00070, ORUFI11G00090,
ORUFI11G00100, ORUFI11G00110, ORUFI11G00170, ORUFI11G00180, ORUFI11G00200, ORUFI11G00240, ORUFI11G00250, ORUFI11G00270, ORUFI11G00290, ORUFI11G00300, ORUFI11G00320, ORUFI11G00340, ORUFI11G00350, ORUFI11G00410, ORUFI11G00420, ORUFI11G00450, ORUFI11G00460, ORUFI11G00490, ORUFI11G00500, ORUFI11G00530, ORUFI11G00560, ORUFI11G00570, ORUFI11G00590, ORUFI11G00620, ORUFI11G00680,
ORUFI11G00800, ORUFI11G00950, ORUFI11G00960, ORUFI11G01040, ORUFI11G01090, ORUFI11G01100, ORUFI11G01120, ORUFI11G01130, ORUFI11G01170, ORUFI11G01180, ORUFI11G01190, ORUFI11G01200, ORUFI11G01210, ORUFI11G01220, ORUFI11G01230, ORUFI11G01250, ORUFI11G01290, ORUFI11G01300, ORUFI11G01370, ORUFI11G01380, ORUFI11G01390, ORUFI11G01420, ORUFI11G01430, ORUFI11G01530, ORUFI11G01540,
ORUFI11G01550, ORUFI11G01570, ORUFI11G01580, ORUFI11G01590, ORUFI11G01660, ORUFI11G01700, ORUFI11G01730, ORUFI11G01770, ORUFI11G01790, ORUFI11G01800, ORUFI11G01810, ORUFI11G01910, ORUFI11G01960, ORUFI11G01980, ORUFI11G02000, ORUFI11G02010, ORUFI11G02060, ORUFI11G02160, ORUFI11G02180, ORUFI11G02190, ORUFI11G02210, ORUFI11G02220, ORUFI11G02240, ORUFI11G02260, ORUFI11G02330,
ORUFI11G02360, ORUFI11G02400, ORUFI11G02430, ORUFI11G02440, ORUFI11G02460, ORUFI11G02480, ORUFI11G02540, ORUFI11G02550, ORUFI11G02590, ORUFI11G02620, ORUFI11G02630, ORUFI11G02710, ORUFI11G02730, ORUFI11G02790, ORUFI11G02810, ORUFI11G02820, ORUFI11G02830, ORUFI11G02890, ORUFI11G02910, ORUFI11G02920, ORUFI11G02970, ORUFI11G02980, ORUFI11G02990, ORUFI11G03010, ORUFI11G03030,
ORUFI11G03040, ORUFI11G03070, ORUFI11G03110, ORUFI11G03120, ORUFI11G03130, ORUFI11G03150, ORUFI11G03160, ORUFI11G03170, ORUFI11G03180, ORUFI11G03190, ORUFI11G03230, ORUFI11G03260, ORUFI11G03270, ORUFI11G03310, ORUFI11G03350, ORUFI11G03390, ORUFI11G03400, ORUFI11G03430, ORUFI11G03440, ORUFI11G03450, ORUFI11G03470, ORUFI11G03520, ORUFI11G03530, ORUFI11G03560, ORUFI11G03620,
ORUFI11G03630, ORUFI11G03640, ORUFI11G03650, ORUFI11G03700, ORUFI11G03710, ORUFI11G03730, ORUFI11G03740, ORUFI11G03750, ORUFI11G03760, ORUFI11G03770, ORUFI11G03780, ORUFI11G03820, ORUFI11G03840, ORUFI11G03880, ORUFI11G03900, ORUFI11G03930, ORUFI11G03950, ORUFI11G03970, ORUFI11G03990, ORUFI11G04000, ORUFI11G04020, ORUFI11G04080, ORUFI11G04110, ORUFI11G04120, ORUFI11G04160,
ORUFI11G04190, ORUFI11G04200, ORUFI11G04210, ORUFI11G04220, ORUFI11G04230, ORUFI11G04250, ORUFI11G04280, ORUFI11G04310, ORUFI11G04370, ORUFI11G04390, ORUFI11G04410, ORUFI11G04420, ORUFI11G04520, ORUFI11G04530, ORUFI11G04540, ORUFI11G04550, ORUFI11G04580, ORUFI11G04610, ORUFI11G04640, ORUFI11G04650, ORUFI11G04660, ORUFI11G04670, ORUFI11G04690, ORUFI11G04710, ORUFI11G04740,
ORUFI11G04750, ORUFI11G04760, ORUFI11G04770, ORUFI11G04800, ORUFI11G04870, ORUFI11G04890, ORUFI11G04910, ORUFI11G04950, ORUFI11G04970, ORUFI11G04990, ORUFI11G05010, ORUFI11G05060, ORUFI11G05070, ORUFI11G05100, ORUFI11G05170, ORUFI11G05190, ORUFI11G05200, ORUFI11G05240, ORUFI11G05250, ORUFI11G05260, ORUFI11G05320, ORUFI11G05340, ORUFI11G05360, ORUFI11G05370, ORUFI11G05380,
ORUFI11G05410, ORUFI11G05420, ORUFI11G05500, ORUFI11G05510, ORUFI11G05540, ORUFI11G05560, ORUFI11G05570, ORUFI11G05600, ORUFI11G05610, ORUFI11G05620, ORUFI11G05660, ORUFI11G05670, ORUFI11G05700, ORUFI11G05710, ORUFI11G05730, ORUFI11G05760, ORUFI11G05770, ORUFI11G05780, ORUFI11G05790, ORUFI11G05820, ORUFI11G05850, ORUFI11G05860, ORUFI11G05870, ORUFI11G05880, ORUFI11G05900,
ORUFI11G05930, ORUFI11G05940, ORUFI11G05960, ORUFI11G05970, ORUFI11G06000, ORUFI11G06010, ORUFI11G06030, ORUFI11G06040, ORUFI11G06050, ORUFI11G06070, ORUFI11G06090, ORUFI11G06110, ORUFI11G06170, ORUFI11G06180, ORUFI11G06190, ORUFI11G06200, ORUFI11G06220, ORUFI11G06260, ORUFI11G06270, ORUFI11G06290, ORUFI11G06400, ORUFI11G06470, ORUFI11G06480, ORUFI11G06550, ORUFI11G06560,
ORUFI11G06690, ORUFI11G06770, ORUFI11G06780, ORUFI11G06790, ORUFI11G06800, ORUFI11G06820, ORUFI11G06830, ORUFI11G06840, ORUFI11G06850, ORUFI11G06900, ORUFI11G06930, ORUFI11G06990, ORUFI11G07000, ORUFI11G07010, ORUFI11G07030, ORUFI11G07040, ORUFI11G07050, ORUFI11G07060, ORUFI11G07170, ORUFI11G07190, ORUFI11G07220, ORUFI11G07250, ORUFI11G07260, ORUFI11G07290, ORUFI11G07380,
ORUFI11G07410, ORUFI11G07430, ORUFI11G07440, ORUFI11G07450, ORUFI11G07460, ORUFI11G07540, ORUFI11G07590, ORUFI11G07600, ORUFI11G07640, ORUFI11G07710, ORUFI11G07740, ORUFI11G07840, ORUFI11G07880, ORUFI11G07900, ORUFI11G07920, ORUFI11G07950, ORUFI11G07960, ORUFI11G07970, ORUFI11G07980, ORUFI11G07990, ORUFI11G08030, ORUFI11G08050, ORUFI11G08070, ORUFI11G08090, ORUFI11G08130,
ORUFI11G08150, ORUFI11G08180, ORUFI11G08240, ORUFI11G08250, ORUFI11G08280, ORUFI11G08320, ORUFI11G08350, ORUFI11G08380, ORUFI11G08390, ORUFI11G08440, ORUFI11G08450, ORUFI11G08460, ORUFI11G08510, ORUFI11G08560, ORUFI11G08580, ORUFI11G08620, ORUFI11G08630, ORUFI11G08650, ORUFI11G08670, ORUFI11G08690, ORUFI11G08700, ORUFI11G08710, ORUFI11G08720, ORUFI11G08740, ORUFI11G08750,
ORUFI11G08860, ORUFI11G08900, ORUFI11G08910, ORUFI11G08960, ORUFI11G09000, ORUFI11G09020, ORUFI11G09030, ORUFI11G09040, ORUFI11G09050, ORUFI11G09060, ORUFI11G09070, ORUFI11G09090, ORUFI11G09140, ORUFI11G09170, ORUFI11G09190, ORUFI11G09280, ORUFI11G09330, ORUFI11G09340, ORUFI11G09360, ORUFI11G09390, ORUFI11G09470, ORUFI11G09480, ORUFI11G09500, ORUFI11G09550, ORUFI11G09580,
ORUFI11G09590, ORUFI11G09600, ORUFI11G09620, ORUFI11G09630, ORUFI11G09640, ORUFI11G09670, ORUFI11G09700, ORUFI11G09720, ORUFI11G09770, ORUFI11G09830, ORUFI11G09880, ORUFI11G09890, ORUFI11G09900, ORUFI11G09930, ORUFI11G10100, ORUFI11G10110, ORUFI11G10120, ORUFI11G10150, ORUFI11G10190, ORUFI11G10230, ORUFI11G10280, ORUFI11G10290, ORUFI11G10340, ORUFI11G10420, ORUFI11G10430,
ORUFI11G10450, ORUFI11G10570, ORUFI11G10620, ORUFI11G10640, ORUFI11G10680, ORUFI11G10740, ORUFI11G10860, ORUFI11G10870, ORUFI11G10880, ORUFI11G10900, ORUFI11G10910, ORUFI11G10930, ORUFI11G11030, ORUFI11G11050, ORUFI11G11090, ORUFI11G11130, ORUFI11G11200, ORUFI11G11210, ORUFI11G11340, ORUFI11G11360, ORUFI11G11390, ORUFI11G11520, ORUFI11G11580, ORUFI11G11590, ORUFI11G11640,
ORUFI11G11670, ORUFI11G11680, ORUFI11G11690, ORUFI11G11720, ORUFI11G11730, ORUFI11G11750, ORUFI11G11790, ORUFI11G11800, ORUFI11G11830, ORUFI11G11840, ORUFI11G11910, ORUFI11G11920, ORUFI11G11940, ORUFI11G12030, ORUFI11G12060, ORUFI11G12110, ORUFI11G12140, ORUFI11G12160, ORUFI11G12200, ORUFI11G12250, ORUFI11G12260, ORUFI11G12270, ORUFI11G12290, ORUFI11G12310, ORUFI11G12330,
ORUFI11G12340, ORUFI11G12380, ORUFI11G12400, ORUFI11G12420, ORUFI11G12460, ORUFI11G12470, ORUFI11G12510, ORUFI11G12600, ORUFI11G12610, ORUFI11G12650, ORUFI11G12770, ORUFI11G12840, ORUFI11G12980, ORUFI11G12990, ORUFI11G13010, ORUFI11G13050, ORUFI11G13070, ORUFI11G13090, ORUFI11G13110, ORUFI11G13180, ORUFI11G13220, ORUFI11G13270, ORUFI11G13300, ORUFI11G13340, ORUFI11G13370,
ORUFI11G13380, ORUFI11G13410, ORUFI11G13420, ORUFI11G13430, ORUFI11G13520, ORUFI11G13530, ORUFI11G13570, ORUFI11G13590, ORUFI11G13600, ORUFI11G13610, ORUFI11G13620, ORUFI11G13720, ORUFI11G13730, ORUFI11G13740, ORUFI11G13840, ORUFI11G13860, ORUFI11G13900, ORUFI11G13940, ORUFI11G13960, ORUFI11G14030, ORUFI11G14060, ORUFI11G14070, ORUFI11G14090, ORUFI11G14130, ORUFI11G14230,
ORUFI11G14260, ORUFI11G14280, ORUFI11G14350, ORUFI11G14380, ORUFI11G14390, ORUFI11G14410, ORUFI11G14420, ORUFI11G14450, ORUFI11G14460, ORUFI11G14490, ORUFI11G14500, ORUFI11G14510, ORUFI11G14520, ORUFI11G14540, ORUFI11G14590, ORUFI11G14600, ORUFI11G14640, ORUFI11G14650, ORUFI11G14660, ORUFI11G14670, ORUFI11G14690, ORUFI11G14720, ORUFI11G14740, ORUFI11G14780, ORUFI11G14810,
ORUFI11G14970, ORUFI11G15070, ORUFI11G15120, ORUFI11G15240, ORUFI11G15260, ORUFI11G15270, ORUFI11G15290, ORUFI11G15350, ORUFI11G15430, ORUFI11G15480, ORUFI11G15490, ORUFI11G15500, ORUFI11G15520, ORUFI11G15560, ORUFI11G15610, ORUFI11G15620, ORUFI11G15690, ORUFI11G15700, ORUFI11G15740, ORUFI11G15760, ORUFI11G15800, ORUFI11G15810, ORUFI11G15830, ORUFI11G15860, ORUFI11G15870,
ORUFI11G15890, ORUFI11G15920, ORUFI11G16020, ORUFI11G16030, ORUFI11G16060, ORUFI11G16090, ORUFI11G16130, ORUFI11G16220, ORUFI11G16230, ORUFI11G16260, ORUFI11G16270, ORUFI11G16310, ORUFI11G16360, ORUFI11G16390, ORUFI11G16400, ORUFI11G16440, ORUFI11G16460, ORUFI11G16480, ORUFI11G16520, ORUFI11G16530, ORUFI11G16540, ORUFI11G16570, ORUFI11G16580, ORUFI11G16590, ORUFI11G16610,
ORUFI11G16620, ORUFI11G16630, ORUFI11G16690, ORUFI11G16700, ORUFI11G16720, ORUFI11G16740, ORUFI11G16820, ORUFI11G16850, ORUFI11G16910, ORUFI11G16940, ORUFI11G16960, ORUFI11G16970, ORUFI11G17000, ORUFI11G17020, ORUFI11G17040, ORUFI11G17060, ORUFI11G17070, ORUFI11G17080, ORUFI11G17090, ORUFI11G17100, ORUFI11G17110, ORUFI11G17140, ORUFI11G17170, ORUFI11G17240, ORUFI11G17290,
ORUFI11G17300, ORUFI11G17310, ORUFI11G17340, ORUFI11G17350, ORUFI11G17360, ORUFI11G17370, ORUFI11G17390, ORUFI11G17400, ORUFI11G17430, ORUFI11G17440, ORUFI11G17500, ORUFI11G17510, ORUFI11G17520, ORUFI11G17530, ORUFI11G17540, ORUFI11G17550, ORUFI11G17590, ORUFI11G17600, ORUFI11G17610, ORUFI11G17620, ORUFI11G17630, ORUFI11G17680, ORUFI11G17690, ORUFI11G17720, ORUFI11G17730,
ORUFI11G17740, ORUFI11G17750, ORUFI11G17760, ORUFI11G17770, ORUFI11G17790, ORUFI11G17810, ORUFI11G17850, ORUFI11G17890, ORUFI11G17910, ORUFI11G17930, ORUFI11G17950, ORUFI11G18010, ORUFI11G18030, ORUFI11G18040, ORUFI11G18080, ORUFI11G18100, ORUFI11G18120, ORUFI11G18200, ORUFI11G18260, ORUFI11G18280, ORUFI11G18300, ORUFI11G18310, ORUFI11G18320, ORUFI11G18340, ORUFI11G18370,
ORUFI11G18400, ORUFI11G18430, ORUFI11G18440, ORUFI11G18480, ORUFI11G18510, ORUFI11G18520, ORUFI11G18580, ORUFI11G18600, ORUFI11G18640, ORUFI11G18660, ORUFI11G18670, ORUFI11G18680, ORUFI11G18700, ORUFI11G18710, ORUFI11G18760, ORUFI11G18770, ORUFI11G18780, ORUFI11G18820, ORUFI11G18830, ORUFI11G18860, ORUFI11G18870, ORUFI11G18890, ORUFI11G18900, ORUFI11G18930, ORUFI11G18990,
ORUFI11G19000, ORUFI11G19010, ORUFI11G19040, ORUFI11G19100, ORUFI11G19110, ORUFI11G19150, ORUFI11G19160, ORUFI11G19190, ORUFI11G19210, ORUFI11G19240, ORUFI11G19250, ORUFI11G19280, ORUFI11G19300, ORUFI11G19350, ORUFI11G19360, ORUFI11G19380, ORUFI11G19390, ORUFI11G19410, ORUFI11G19440, ORUFI11G19450, ORUFI11G19470, ORUFI11G19500, ORUFI11G19550, ORUFI11G19560, ORUFI11G19570,
ORUFI11G19600, ORUFI11G19610, ORUFI11G19720, ORUFI11G19740, ORUFI11G19760, ORUFI11G19780, ORUFI11G19830, ORUFI11G19840, ORUFI11G19880, ORUFI11G19890, ORUFI11G19900, ORUFI11G19920, ORUFI11G19930, ORUFI11G19940, ORUFI11G19950, ORUFI11G19960, ORUFI11G19970, ORUFI11G20040, ORUFI11G20110, ORUFI11G20120, ORUFI11G20130, ORUFI11G20180, ORUFI11G20230, ORUFI11G20250, ORUFI11G20270,
ORUFI11G20280, ORUFI11G20290, ORUFI11G20310, ORUFI11G20320, ORUFI11G20330, ORUFI11G20350, ORUFI11G20390, ORUFI11G20400, ORUFI11G20450, ORUFI11G20500, ORUFI11G20510, ORUFI11G20550, ORUFI11G20570, ORUFI11G20590, ORUFI11G20600, ORUFI11G20660, ORUFI11G20730, ORUFI11G20750, ORUFI11G20770, ORUFI11G20780, ORUFI11G20830, ORUFI11G20880, ORUFI11G20980, ORUFI11G20990, ORUFI11G21000,
ORUFI11G21020, ORUFI11G21030, ORUFI11G21070, ORUFI11G21110, ORUFI11G21120, ORUFI11G21160, ORUFI11G21170, ORUFI11G21180, ORUFI11G21190, ORUFI11G21210, ORUFI11G21220, ORUFI11G21230, ORUFI11G21260, ORUFI11G21280, ORUFI11G21300, ORUFI11G21330, ORUFI11G21370, ORUFI11G21390, ORUFI11G21430, ORUFI11G21480, ORUFI11G21490, ORUFI11G21500, ORUFI11G21520, ORUFI11G21540, ORUFI11G21550,
ORUFI11G21560, ORUFI11G21570, ORUFI11G21580, ORUFI11G21630, ORUFI11G21640, ORUFI11G21660, ORUFI11G21680, ORUFI11G21690, ORUFI11G21730, ORUFI11G21740, ORUFI11G21760, ORUFI11G21800, ORUFI11G21930, ORUFI11G21970, ORUFI11G21980, ORUFI11G21990, ORUFI11G22020, ORUFI11G22040, ORUFI11G22050, ORUFI11G22080, ORUFI11G22090, ORUFI11G22100, ORUFI11G22110, ORUFI11G22120, ORUFI11G22170,
ORUFI11G22240, ORUFI11G22250, ORUFI11G22280, ORUFI11G22290, ORUFI11G22300, ORUFI11G22310, ORUFI11G22340, ORUFI11G22350, ORUFI11G22380, ORUFI11G22420, ORUFI11G22450, ORUFI11G22520, ORUFI11G22530, ORUFI11G22540, ORUFI11G22590, ORUFI11G22600, ORUFI11G22650, ORUFI11G22790, ORUFI11G22800, ORUFI11G22820, ORUFI11G22860, ORUFI11G22870, ORUFI11G22880, ORUFI11G22900, ORUFI11G22910,
ORUFI11G22940, ORUFI11G22960, ORUFI11G23060, ORUFI11G23070, ORUFI11G23080, ORUFI11G23130, ORUFI11G23180, ORUFI11G23190, ORUFI11G23200, ORUFI11G23240, ORUFI11G23250, ORUFI11G23270, ORUFI11G23300, ORUFI11G23310, ORUFI11G23450, ORUFI11G23480, ORUFI11G23500, ORUFI11G23540, ORUFI11G23570, ORUFI11G23580, ORUFI11G23590, ORUFI11G23630, ORUFI11G23670, ORUFI11G23680, ORUFI11G23690,
ORUFI11G23750, ORUFI11G23800, ORUFI11G23810, ORUFI11G23850, ORUFI11G23910, ORUFI11G23930, ORUFI11G23970, ORUFI11G23980, ORUFI11G23990, ORUFI11G24040, ORUFI11G24050, ORUFI11G24080, ORUFI11G24150, ORUFI11G24220, ORUFI11G24290, ORUFI11G24350, ORUFI11G24360, ORUFI11G24380, ORUFI11G24400, ORUFI11G24410, ORUFI11G24450, ORUFI11G24460, ORUFI11G24540, ORUFI11G24560, ORUFI11G24580,
ORUFI11G24600, ORUFI11G24630, ORUFI11G24670, ORUFI11G24700, ORUFI11G24730, ORUFI11G24750, ORUFI11G24770, ORUFI11G24830, ORUFI11G24850, ORUFI11G24970, ORUFI11G25080, ORUFI11G25100, ORUFI11G25110, ORUFI11G25230, ORUFI11G25240, ORUFI11G25270, ORUFI11G25320, ORUFI11G25360, ORUFI11G25370, ORUFI11G25430, ORUFI11G25440, ORUFI11G25480, ORUFI11G25500, ORUFI11G25510, ORUFI11G25530,
ORUFI11G25540, ORUFI11G25560, ORUFI11G25630, ORUFI11G25710, ORUFI11G25730, ORUFI11G25760, ORUFI12G00030, ORUFI12G00040, ORUFI12G00050, ORUFI12G00110, ORUFI12G00130, ORUFI12G00160, ORUFI12G00200, ORUFI12G00220, ORUFI12G00240, ORUFI12G00270, ORUFI12G00310, ORUFI12G00320, ORUFI12G00360, ORUFI12G00380, ORUFI12G00410, ORUFI12G00450, ORUFI12G00490, ORUFI12G00500, ORUFI12G00510,
ORUFI12G00560, ORUFI12G00570, ORUFI12G00640, ORUFI12G00670, ORUFI12G00730, ORUFI12G00760, ORUFI12G00800, ORUFI12G00870, ORUFI12G00880, ORUFI12G00890, ORUFI12G00920, ORUFI12G00950, ORUFI12G01010, ORUFI12G01170, ORUFI12G01230, ORUFI12G01260, ORUFI12G01270, ORUFI12G01330, ORUFI12G01360, ORUFI12G01380, ORUFI12G01390, ORUFI12G01480, ORUFI12G01490, ORUFI12G01530, ORUFI12G01610,
ORUFI12G01620, ORUFI12G01630, ORUFI12G01680, ORUFI12G01690, ORUFI12G01700, ORUFI12G01710, ORUFI12G01740, ORUFI12G01760, ORUFI12G01800, ORUFI12G01830, ORUFI12G01880, ORUFI12G01890, ORUFI12G01900, ORUFI12G01910, ORUFI12G01950, ORUFI12G02040, ORUFI12G02090, ORUFI12G02100, ORUFI12G02160, ORUFI12G02230, ORUFI12G02260, ORUFI12G02340, ORUFI12G02350, ORUFI12G02370, ORUFI12G02410,
ORUFI12G02420, ORUFI12G02440, ORUFI12G02460, ORUFI12G02490, ORUFI12G02520, ORUFI12G02550, ORUFI12G02580, ORUFI12G02600, ORUFI12G02670, ORUFI12G02700, ORUFI12G02730, ORUFI12G02740, ORUFI12G02790, ORUFI12G02820, ORUFI12G02870, ORUFI12G02930, ORUFI12G02940, ORUFI12G02960, ORUFI12G02970, ORUFI12G02980, ORUFI12G02990, ORUFI12G03020, ORUFI12G03030, ORUFI12G03040, ORUFI12G03100,
ORUFI12G03130, ORUFI12G03140, ORUFI12G03150, ORUFI12G03180, ORUFI12G03190, ORUFI12G03200, ORUFI12G03210, ORUFI12G03270, ORUFI12G03290, ORUFI12G03310, ORUFI12G03330, ORUFI12G03340, ORUFI12G03360, ORUFI12G03380, ORUFI12G03390, ORUFI12G03400, ORUFI12G03420, ORUFI12G03440, ORUFI12G03450, ORUFI12G03470, ORUFI12G03480, ORUFI12G03490, ORUFI12G03500, ORUFI12G03530, ORUFI12G03540,
ORUFI12G03550, ORUFI12G03560, ORUFI12G03620, ORUFI12G03630, ORUFI12G03670, ORUFI12G03680, ORUFI12G03750, ORUFI12G03760, ORUFI12G03790, ORUFI12G03800, ORUFI12G03810, ORUFI12G03850, ORUFI12G03890, ORUFI12G03900, ORUFI12G03920, ORUFI12G03990, ORUFI12G04000, ORUFI12G04010, ORUFI12G04040, ORUFI12G04050, ORUFI12G04090, ORUFI12G04110, ORUFI12G04120, ORUFI12G04160, ORUFI12G04170,
ORUFI12G04180, ORUFI12G04210, ORUFI12G04230, ORUFI12G04240, ORUFI12G04260, ORUFI12G04270, ORUFI12G04280, ORUFI12G04330, ORUFI12G04350, ORUFI12G04360, ORUFI12G04370, ORUFI12G04400, ORUFI12G04410, ORUFI12G04420, ORUFI12G04450, ORUFI12G04470, ORUFI12G04490, ORUFI12G04510, ORUFI12G04520, ORUFI12G04530, ORUFI12G04560, ORUFI12G04570, ORUFI12G04600, ORUFI12G04610, ORUFI12G04640,
ORUFI12G04680, ORUFI12G04690, ORUFI12G04710, ORUFI12G04720, ORUFI12G04730, ORUFI12G04760, ORUFI12G04790, ORUFI12G04820, ORUFI12G04860, ORUFI12G04870, ORUFI12G04920, ORUFI12G04940, ORUFI12G04950, ORUFI12G04960, ORUFI12G04980, ORUFI12G05010, ORUFI12G05040, ORUFI12G05060, ORUFI12G05110, ORUFI12G05120, ORUFI12G05130, ORUFI12G05140, ORUFI12G05150, ORUFI12G05160, ORUFI12G05170,
ORUFI12G05200, ORUFI12G05240, ORUFI12G05280, ORUFI12G05310, ORUFI12G05320, ORUFI12G05330, ORUFI12G05340, ORUFI12G05350, ORUFI12G05360, ORUFI12G05380, ORUFI12G05390, ORUFI12G05450, ORUFI12G05490, ORUFI12G05530, ORUFI12G05540, ORUFI12G05550, ORUFI12G05560, ORUFI12G05580, ORUFI12G05590, ORUFI12G05610, ORUFI12G05620, ORUFI12G05630, ORUFI12G05640, ORUFI12G05650, ORUFI12G05670,
ORUFI12G05680, ORUFI12G05690, ORUFI12G05700, ORUFI12G05720, ORUFI12G05810, ORUFI12G05870, ORUFI12G05880, ORUFI12G05890, ORUFI12G05920, ORUFI12G05950, ORUFI12G05980, ORUFI12G06010, ORUFI12G06040, ORUFI12G06050, ORUFI12G06060, ORUFI12G06090, ORUFI12G06170, ORUFI12G06180, ORUFI12G06260, ORUFI12G06280, ORUFI12G06290, ORUFI12G06310, ORUFI12G06370, ORUFI12G06390, ORUFI12G06580,
ORUFI12G06590, ORUFI12G06600, ORUFI12G06620, ORUFI12G06630, ORUFI12G06640, ORUFI12G06700, ORUFI12G06740, ORUFI12G06780, ORUFI12G06800, ORUFI12G06820, ORUFI12G06830, ORUFI12G06900, ORUFI12G06920, ORUFI12G06950, ORUFI12G06960, ORUFI12G06970, ORUFI12G07000, ORUFI12G07010, ORUFI12G07040, ORUFI12G07060, ORUFI12G07090, ORUFI12G07100, ORUFI12G07130, ORUFI12G07150, ORUFI12G07160,
ORUFI12G07170, ORUFI12G07230, ORUFI12G07240, ORUFI12G07250, ORUFI12G07310, ORUFI12G07360, ORUFI12G07370, ORUFI12G07420, ORUFI12G07430, ORUFI12G07460, ORUFI12G07470, ORUFI12G07480, ORUFI12G07520, ORUFI12G07530, ORUFI12G07540, ORUFI12G07560, ORUFI12G07580, ORUFI12G07610, ORUFI12G07660, ORUFI12G07680, ORUFI12G07730, ORUFI12G07760, ORUFI12G07780, ORUFI12G07830, ORUFI12G07900,
ORUFI12G07920, ORUFI12G07930, ORUFI12G07960, ORUFI12G07970, ORUFI12G07980, ORUFI12G07990, ORUFI12G08000, ORUFI12G08020, ORUFI12G08030, ORUFI12G08060, ORUFI12G08070, ORUFI12G08080, ORUFI12G08100, ORUFI12G08180, ORUFI12G08200, ORUFI12G08270, ORUFI12G08400, ORUFI12G08560, ORUFI12G08570, ORUFI12G08610, ORUFI12G08620, ORUFI12G08660, ORUFI12G08690, ORUFI12G08710, ORUFI12G08770,
ORUFI12G08790, ORUFI12G08800, ORUFI12G08810, ORUFI12G08820, ORUFI12G08890, ORUFI12G08930, ORUFI12G09000, ORUFI12G09060, ORUFI12G09070, ORUFI12G09090, ORUFI12G09110, ORUFI12G09140, ORUFI12G09160, ORUFI12G09170, ORUFI12G09290, ORUFI12G09300, ORUFI12G09310, ORUFI12G09330, ORUFI12G09350, ORUFI12G09370, ORUFI12G09450, ORUFI12G09470, ORUFI12G09480, ORUFI12G09490, ORUFI12G09510,
ORUFI12G09540, ORUFI12G09550, ORUFI12G09560, ORUFI12G09580, ORUFI12G09590, ORUFI12G09640, ORUFI12G09650, ORUFI12G09700, ORUFI12G09730, ORUFI12G09790, ORUFI12G09820, ORUFI12G09830, ORUFI12G09850, ORUFI12G09870, ORUFI12G09920, ORUFI12G09940, ORUFI12G10010, ORUFI12G10040, ORUFI12G10100, ORUFI12G10160, ORUFI12G10220, ORUFI12G10240, ORUFI12G10270, ORUFI12G10280, ORUFI12G10310,
ORUFI12G10330, ORUFI12G10350, ORUFI12G10390, ORUFI12G10400, ORUFI12G10420, ORUFI12G10440, ORUFI12G10460, ORUFI12G10490, ORUFI12G10500, ORUFI12G10510, ORUFI12G10520, ORUFI12G10550, ORUFI12G10570, ORUFI12G10620, ORUFI12G10740, ORUFI12G10790, ORUFI12G10810, ORUFI12G10820, ORUFI12G10840, ORUFI12G10850, ORUFI12G10870, ORUFI12G10910, ORUFI12G10930, ORUFI12G10970, ORUFI12G11040,
ORUFI12G11060, ORUFI12G11070, ORUFI12G11100, ORUFI12G11170, ORUFI12G11200, ORUFI12G11220, ORUFI12G11250, ORUFI12G11270, ORUFI12G11300, ORUFI12G11340, ORUFI12G11350, ORUFI12G11360, ORUFI12G11380, ORUFI12G11390, ORUFI12G11400, ORUFI12G11430, ORUFI12G11490, ORUFI12G11500, ORUFI12G11550, ORUFI12G11580, ORUFI12G11620, ORUFI12G11670, ORUFI12G11770, ORUFI12G11800, ORUFI12G11870,
ORUFI12G11890, ORUFI12G11910, ORUFI12G11950, ORUFI12G11960, ORUFI12G11990, ORUFI12G12020, ORUFI12G12040, ORUFI12G12050, ORUFI12G12080, ORUFI12G12110, ORUFI12G12120, ORUFI12G12150, ORUFI12G12160, ORUFI12G12230, ORUFI12G12260, ORUFI12G12280, ORUFI12G12290, ORUFI12G12320, ORUFI12G12330, ORUFI12G12340, ORUFI12G12350, ORUFI12G12360, ORUFI12G12540, ORUFI12G12560, ORUFI12G12570,
ORUFI12G12620, ORUFI12G12630, ORUFI12G12660, ORUFI12G12670, ORUFI12G12680, ORUFI12G12800, ORUFI12G12820, ORUFI12G12830, ORUFI12G12860, ORUFI12G12870, ORUFI12G12890, ORUFI12G12970, ORUFI12G12990, ORUFI12G13010, ORUFI12G13060, ORUFI12G13080, ORUFI12G13130, ORUFI12G13200, ORUFI12G13210, ORUFI12G13220, ORUFI12G13280, ORUFI12G13310, ORUFI12G13320, ORUFI12G13360, ORUFI12G13390,
ORUFI12G13400, ORUFI12G13410, ORUFI12G13440, ORUFI12G13480, ORUFI12G13550, ORUFI12G13570, ORUFI12G13580, ORUFI12G13590, ORUFI12G13600, ORUFI12G13620, ORUFI12G13650, ORUFI12G13670, ORUFI12G13680, ORUFI12G13750, ORUFI12G13760, ORUFI12G13780, ORUFI12G13800, ORUFI12G13810, ORUFI12G13820, ORUFI12G13830, ORUFI12G13840, ORUFI12G13860, ORUFI12G13880, ORUFI12G13900, ORUFI12G13940,
ORUFI12G13970, ORUFI12G14000, ORUFI12G14030, ORUFI12G14050, ORUFI12G14100, ORUFI12G14140, ORUFI12G14150, ORUFI12G14180, ORUFI12G14190, ORUFI12G14200, ORUFI12G14230, ORUFI12G14250, ORUFI12G14260, ORUFI12G14280, ORUFI12G14290, ORUFI12G14310, ORUFI12G14330, ORUFI12G14340, ORUFI12G14360, ORUFI12G14370, ORUFI12G14380, ORUFI12G14390, ORUFI12G14400, ORUFI12G14420, ORUFI12G14440,
ORUFI12G14450, ORUFI12G14460, ORUFI12G14470, ORUFI12G14480, ORUFI12G14490, ORUFI12G14510, ORUFI12G14520, ORUFI12G14530, ORUFI12G14550, ORUFI12G14560, ORUFI12G14570, ORUFI12G14580, ORUFI12G14610, ORUFI12G14630, ORUFI12G14640, ORUFI12G14650, ORUFI12G14660, ORUFI12G14670, ORUFI12G14690, ORUFI12G14700, ORUFI12G14710, ORUFI12G14720, ORUFI12G14730, ORUFI12G14740, ORUFI12G14760,
ORUFI12G14780, ORUFI12G14800, ORUFI12G14810, ORUFI12G14850, ORUFI12G14860, ORUFI12G14880, ORUFI12G14960, ORUFI12G14970, ORUFI12G14980, ORUFI12G15000, ORUFI12G15020, ORUFI12G15040, ORUFI12G15050, ORUFI12G15060, ORUFI12G15150, ORUFI12G15180, ORUFI12G15220, ORUFI12G15230, ORUFI12G15280, ORUFI12G15290, ORUFI12G15550, ORUFI12G15560, ORUFI12G15630, ORUFI12G15670, ORUFI12G15690,
ORUFI12G15730, ORUFI12G15740, ORUFI12G15790, ORUFI12G15800, ORUFI12G15820, ORUFI12G15910, ORUFI12G15920, ORUFI12G15930, ORUFI12G15940, ORUFI12G15960, ORUFI12G15970, ORUFI12G15990, ORUFI12G16020, ORUFI12G16040, ORUFI12G16060, ORUFI12G16080, ORUFI12G16090, ORUFI12G16120, ORUFI12G16130, ORUFI12G16140, ORUFI12G16150, ORUFI12G16170, ORUFI12G16180, ORUFI12G16190, ORUFI12G16200,
ORUFI12G16210, ORUFI12G16240, ORUFI12G16340, ORUFI12G16350, ORUFI12G16400, ORUFI12G16410, ORUFI12G16420, ORUFI12G16470, ORUFI12G16480, ORUFI12G16500, ORUFI12G16510, ORUFI12G16530, ORUFI12G16540, ORUFI12G16560, ORUFI12G16570, ORUFI12G16600, ORUFI12G16610, ORUFI12G16630, ORUFI12G16680, ORUFI12G16730, ORUFI12G16740, ORUFI12G16760, ORUFI12G16830, ORUFI12G16870, ORUFI12G16930,
ORUFI12G16970, ORUFI12G16980, ORUFI12G17000, ORUFI12G17040, ORUFI12G17060, ORUFI12G17070, ORUFI12G17130, ORUFI12G17170, ORUFI12G17220, ORUFI12G17240, ORUFI12G17260, ORUFI12G17270, ORUFI12G17280, ORUFI12G17290, ORUFI12G17300, ORUFI12G17310, ORUFI12G17330, ORUFI12G17360, ORUFI12G17370, ORUFI12G17380, ORUFI12G17390, ORUFI12G17400, ORUFI12G17460, ORUFI12G17480, ORUFI12G17500,
ORUFI12G17540, ORUFI12G17550, ORUFI12G17580, ORUFI12G17590, ORUFI12G17630, ORUFI12G17640, ORUFI12G17650, ORUFI12G17660, ORUFI12G17670, ORUFI12G17680, ORUFI12G17690, ORUFI12G17700, ORUFI12G17750, ORUFI12G17760, ORUFI12G17790, ORUFI12G17800, ORUFI12G17810, ORUFI12G17830, ORUFI12G17840, ORUFI12G17850, ORUFI12G17870, ORUFI12G17890, ORUFI12G17910, ORUFI12G17920, ORUFI12G17940,
ORUFI12G17980, ORUFI12G18000, ORUFI12G18020, ORUFI12G18040, ORUFI12G18050, ORUFI12G18060, ORUFI12G18070, ORUFI12G18080, ORUFI12G18090, ORUFI12G18120, ORUFI12G18130, ORUFI12G18140, ORUFI12G18210, ORUFI12G18220, ORUFI12G18250, ORUFI12G18260, ORUFI12G18270, ORUFI12G18280, ORUFI12G18320, ORUFI12G18330, ORUFI12G18370, ORUFI12G18390, ORUFI12G18420, ORUFI12G18430, ORUFI12G18440,
ORUFI12G18450, ORUFI12G18460, ORUFI12G18480, ORUFI12G18490, ORUFI12G18540, ORUFI12G18550, ORUFI12G18560, ORUFI12G18580, ORUFI12G18600, ORUFI12G18640, ORUFI12G18680, ORUFI12G18690, ORUFI12G18730, ORUFI12G18760, ORUFI12G18770, ORUFI12G18810, ORUFI12G18820, ORUFI12G18830, ORUFI12G18850, ORUFI12G18860, ORUFI12G18880, ORUFI12G18910, ORUFI12G18920, ORUFI12G18970, ORUFI12G18990,
ORUFI12G19010, ORUFI12G19020, ORUFI12G19050, ORUFI12G19060, ORUFI12G19080, ORUFI12G19130, ORUFI12G19180, ORUFI12G19220, ORUFI12G19230, ORUFI12G19240, ORUFI12G19260, ORUFI12G19270, ORUFI12G19290, ORUFI12G19300, ORUFI12G19310, ORUFI12G19340, ORUFI12G19350, ORUFI12G19360, ORUFI12G19370, ORUFI12G19390, ORUFI12G19430, ORUFI12G19450, ORUFI12G19460, ORUFI12G19480, ORUFI12G19490,
ORUFI12G19510, ORUFI12G19520, ORUFI12G19550, ORUFI12G19570, ORUFI12G19580, ORUFI12G19620, ORUFI12G19630, ORUFI12G19650, ORUFI12G19660, ORUFI12G19690, ORUFI12G19700, ORUFI12G19710, ORUFI12G19730, ORUFI12G19740, ORUFI12G19750, ORUFI12G19790, ORUFI12G19800, ORUFI12G19810, ORUFI12G19830, ORUFI12G19850, ORUFI12G19880, ORUFI12G19890, ORUFI12G19910, ORUFI12G19920, ORUFI12G19930,
ORUFI12G19940, ORUFI12G19950, ORUFI12G19960, ORUFI12G19980, ORUFI12G19990, ORUFI12G20000, ORUFI12G20020, ORUFI12G20060, ORUFI12G20070, ORUFI12G20080, ORUFI12G20090, ORUFI12G20130, ORUFI12G20150, ORUFI12G20220, ORUFI12G20240, ORUFI12G20250, ORUFI12G20260, ORUFI12G20280, ORUFI12G20290, ORUFI12G20300, ORUFI12G20310, ORUFI12G20320, ORUFI12G20330, ORUFI12G20360, ORUFI12G20370,
ORUFI12G20420, ORUFI12G20450, ORUFI12G20460, ORUFI12G20480, ORUFI12G20490, ORUFI12G20530, ORUFI12G20550, ORUFI12G20560, ORUFI12G20570, ORUFI12G20580, ORUFI12G20590, ORUFI12G20610, ORUFI12G20620, ORUFI12G20630, ORUFI12G20680, ORUFI12G20690, ORUFI12G20750, ORUFI12G20760, ORUFI12G20770, ORUFI12G20820, ORUFI12G20830, ORUFI12G20850, ORUFI12G20860, ORUFI12G20880, ORUFI12G20890,
ORUFI12G20900, ORUFI12G20940, ORUFI12G20960, ORUFI12G20970, ORUFI12G20990, ORUFI12G21000, ORUFI12G21010, ORUFI12G21020, ORUFI12G21030, ORUFI12G21040, ORUFI12G21050, ORUFI12G21060, ORUFI12G21090, ORUFI12G21100, ORUFI12G21110, ORUFI12G21130, ORUFI12G21150, ORUFI12G21180, ORUFI12G21190, ORUFI12G21200, ORUFI12G21220, ORUFI12G21240, ORUFI12G21250, ORUFI12G21280, ORUFI12G21300,
ORUFI12G21340, ORUFI12G21350, ORUFI12G21360, ORUFI12G21370, ORUFI12G21380, ORUFI12G21390, ORUFI12G21420, ORUFI12G21430, ORUFI12G21440, ORUFI12G21450, ORUFI12G21480, ORUFI12G21520, ORUFI12G21530, ORUFI12G21540, ORUFI12G21550, ORUFI12G21560, ORUFI12G21590, ORUFI12G21600, ORUFI12G21610, ORUFI12G21620, ORUFI12G21630, ORUFI12G21690, ORUFI12G21700, ORUFI12G21720, ORUFI12G21730,
ORUFI12G21750, ORUFI12G21870, ORUFI12G21910, ORUFI12G21920, ORUFI12G21930, ORUFI12G21940, ORUFI12G21950, ORUFI12G21960, ORUFI12G22010, ORUFI12G22020, ORUFI12G22030, ORUFI12G22050, ORUFI12G22070, ORUFI12G22110, ORUFI12G22210, ORUFI12G22220, ORUFI12G22260, ORUFI12G22270, ORUFI12G22340, ORUFI12G22350, ORUFI12G22360, ORUFI12G22370, ORUFI12G22390, ORUFI12G22410, ORUFI12G22420,
ORUFI12G22450, ORUFI12G22480, ORUFI12G22550, ORUFI12G22580, ORUFI12G22590, ORUFI12G22600, ORUFI12G22640, ORUFI12G22650, ORUFI12G22660
